adenosylcobalamin biosynthesis II (late cobalt incorporation)

Organism: Listeria monocytogenes 10403S
Source: 10403s_RastCyc 1.0.2.1
This pathway was predicted computationally in this organism.

Steps:
1. S-adenosyl-L-methionine + uroporphyrinogen-III => H+ + S-adenosyl-L-homocysteine + precorrin-1 (EC 2.1.1.107; UROPORIIIMETHYLTRANSA-RXN)
   enzyme: Uroporphyrinogen-III methyltransferase / Uroporphyrinogen-III synthase, encoded by LMRG_00647
2. S-adenosyl-L-methionine + precorrin-1 => S-adenosyl-L-homocysteine + precorrin-2 (EC 2.1.1.107; RXN-8675)
   enzyme: Uroporphyrinogen-III methyltransferase / Uroporphyrinogen-III synthase, encoded by LMRG_00647
3. precorrin-2 + S-adenosyl-L-methionine => H+ + S-adenosyl-L-homocysteine + precorrin-3A (EC 2.1.1.130; 2.1.1.130-RXN)
   enzyme: Cobalt-precorrin-2 C20-methyltransferase, encoded by LMRG_00649
4. precorrin-3A + oxygen + NADH + H+ => precorrin-3B + H2O + NAD+ (EC 1.14.13.83; R321-RXN)
   no enzyme is linked to this step in the database
5. precorrin-3B + S-adenosyl-L-methionine => 2 H+ + precorrin-4 + S-adenosyl-L-homocysteine (EC 2.1.1.131; 2.1.1.131-RXN)
   enzyme: Cobalt-precorrin-3B C(17)-methyltransferase, encoded by LMRG_00645; evidence: computational
6. S-adenosyl-L-methionine + precorrin-4 => H+ + S-adenosyl-L-homocysteine + precorrin-5 (EC 2.1.1.133; 2.1.1.133-RXN)
   enzyme: Cobalt-precorrin-4 C11-methyltransferase (EC 2.1.1.133), encoded by LMRG_00643
7. precorrin-5 + S-adenosyl-L-methionine + H2O => H+ + precorrin-6A + S-adenosyl-L-homocysteine + acetate (EC 2.1.1.152; R322-RXN)
   no enzyme is linked to this step in the database
8. H+ + precorrin-6A + NADPH => precorrin-6B + NADP+ (EC 1.3.1.54; 1.3.1.54-RXN)
   enzyme: precorrin-6x reductase, encoded by LMRG_00646
9. precorrin-6B + 2 S-adenosyl-L-methionine <=> 2 H+ + precorrin-8x + 2 S-adenosyl-L-homocysteine + CO2 (EC 2.1.1.132; 2.1.1.132-RXN)
   no enzyme is linked to this step in the database
10. H+ + precorrin-8x => hydrogenobyrinate (EC 5.4.1.2; 5.4.1.2-RXN)
   enzyme: Cobalt-precorrin-8x methylmutase, encoded by LMRG_00639
11. hydrogenobyrinate + 2 L-glutamine + 2 ATP + 2 H2O => 2 H+ + 2 L-glutamate + hydrogenobyrinate a,c-diamide + 2 ADP + 2 phosphate (EC 6.3.5.9; R341-RXN)
   enzyme: Cobyrinic acid A,C-diamide synthase, encoded by LMRG_00637
12. hydrogenobyrinate a,c-diamide + Co2+ + ATP + H2O => 3 H+ + cob(II)yrinate a,c-diamide + ADP + phosphate (EC 6.6.1.2; R342-RXN)
   no enzyme is linked to this step in the database
[adenosylcobalamin biosynthesis from cobyrinate a,c-diamide II]
13. 2 cob(II)yrinate a,c-diamide + FMNH2 => 2 cob(I)yrinate a,c-diamide + FMN + 3 H+ (EC 1.16.8.1; R343-RXN)
   enzyme: Flavodoxin, encoded by LMRG_02559; evidence: computational
14. cob(I)yrinate a,c-diamide + ATP => adenosyl-cobyrinate a,c-diamide + PPPi (EC 2.5.1.17; R344-RXN)
   enzyme: ATP:Cob(I)alamin adenosyltransferase (EC 2.5.1.17), ethanolamine utilization, encoded by LMRG_00627
   enzyme: Cob(I)alamin adenosyltransferase PduO (EC 2.5.1.17), encoded by LMRG_00607, LMRG_00655
15. adenosyl-cobyrinate a,c-diamide + 4 L-glutamine + 4 ATP + 4 H2O => 4 H+ + 4 L-glutamate + adenosyl-cobyrate + 4 ADP + 4 phosphate (EC 6.3.5.10; R345-RXN)
   enzyme: Cobyric acid synthase, encoded by LMRG_00654
16. ATP + adenosyl-cobyrate + (R)-1-amino-2-propanol O-2-phosphate => H+ + adenosyl-cobinamide phosphate + ADP + phosphate (EC 6.3.1.10; RXN-6261)
   enzyme: Adenosylcobinamide-phosphate synthase, encoded by LMRG_00638; located in plasma membrane (sensu Gram-positive Bacteria)
17. H+ + adenosyl-cobinamide phosphate + GTP => adenosylcobinamide-GDP + diphosphate (EC 2.7.7.62; COBINPGUANYLYLTRANS-RXN)
   enzyme: Adenosylcobinamide-phosphate guanylyltransferase (EC 2.7.7.62), encoded by LMRG_00590
18. FMNH2 + oxygen + NADH + H+ => 5,6-dimethylbenzimidazole + D-erythrose 4-phosphate + an unknown compound + NAD+ (EC 1.14.99.40; RXN-8771)
   no enzyme is linked to this step in the database
19. β-nicotinate D-ribonucleotide + 5,6-dimethylbenzimidazole => H+ + nicotinate + α-ribazole-5'-phosphate (EC 2.4.2.21; DMBPPRIBOSYLTRANS-RXN)
   no enzyme is linked to this step in the database
20. H2O + α-ribazole-5'-phosphate => α-ribazole + phosphate (EC 3.1.3.73; RIBAZOLEPHOSPHAT-RXN)
   enzyme: Alpha-ribazole-5'-phosphate phosphatase, encoded by LMRG_00592
21. adenosylcobinamide-GDP + α-ribazole => H+ + coenzyme B12 + GMP (EC 2.7.8.26; COBALAMINSYN-RXN)
   enzyme: adenosylcobalamin synthase, encoded by LMRG_00591; evidence: computational, PMID 15189570
   follows step 17

Genes (16): LMRG_00647, LMRG_00649, LMRG_00645, LMRG_00643, LMRG_00646, LMRG_00639, LMRG_00637, LMRG_02559, LMRG_00627, LMRG_00607, LMRG_00655, LMRG_00654, LMRG_00638, LMRG_00590, LMRG_00592, LMRG_00591

Identifier: P381-PWY
Synonyms: aerobic adenosylcobalamin biosynthesis; vitamin B12 biosynthesis
Pathway class: De Novo Adenosylcobalamin Biosynthesis
Sub-pathways: adenosylcobalamin biosynthesis from cobyrinate a,c-diamide II
Linked pathways: uroporphyrinogen-III -> tetrapyrrole biosynthesis I
Evidence: computational
